Tetrahydrofolate biosynthesis in Thalassoglobus polymorphus

Class: Cofactor biosynthesis. Proteins placed by automatic annotation (unreviewed entries).

Sub-pathway: 2-amino-4-hydroxy-6-hydroxymethyl-7,8-dihydropteridine diphosphate from 7,8-dihydroneopterin triphosphate
Step 3 of 4: dihydroneopterin aldolase (EC 4.1.2.25). Genes: folX (Mal48_11080, A0A517QJQ1)
  7,8-dihydroneopterin = 6-hydroxymethyl-7,8-dihydropterin + glycolaldehyde [RHEA:10540]

Sub-pathway: 7,8-dihydrofolate from 2-amino-4-hydroxy-6-hydroxymethyl-7,8-dihydropteridine diphosphate and 4-aminobenzoate
Step 1 of 2: dihydropteroate synthase (EC 2.5.1.15). Genes: folP (Mal48_41660, A0A517QTD5)
  (7,8-dihydropterin-6-yl)methyl diphosphate + 4-aminobenzoate = 7,8-dihydropteroate + diphosphate [RHEA:19949]

Not placed at a step:
Other members. Genes: folK (Mal48_11070, A0A517QJQ9), sulD (Mal48_29540, A0A517QPY2)
